Organism: Mucilaginibacter robiniae. Proteins placed by automatic annotation (unreviewed entries).

Sub-pathway: isopentenyl diphosphate from 1-deoxy-D-xylulose 5-phosphate
Step 1 of 6: 1-deoxy-D-xylulose-5-phosphate reductoisomerase (EC 1.1.1.267). Genes: dxr (HH214_16505, A0A7L5E8Z7)
  2-C-methyl-D-erythritol 4-phosphate + NADP(+) = 1-deoxy-D-xylulose 5-phosphate + NADPH + H(+) [RHEA:13717]
Step 2 of 6: 2-C-methyl-D-erythritol 4-phosphate cytidylyltransferase (EC 2.7.7.60). Genes: ispD (HH214_00555, A0A7L5E0W3)
  2-C-methyl-D-erythritol 4-phosphate + CTP + H(+) = 4-CDP-2-C-methyl-D-erythritol + diphosphate [RHEA:13429]
Step 3 of 6: 4-(cytidine 5'-diphospho)-2-C-methyl-D-erythritol kinase (EC 2.7.1.148). Genes: ispE (HH214_17225, A0A7L5E809)
  4-CDP-2-C-methyl-D-erythritol + ATP = 4-CDP-2-C-methyl-D-erythritol 2-phosphate + ADP + H(+) [RHEA:18437]
Step 4 of 6: 2-C-methyl-D-erythritol 2,4-cyclodiphosphate synthase (EC 4.6.1.12). Genes: ispF (HH214_05065, A0A7L5E4N0)
  4-CDP-2-C-methyl-D-erythritol 2-phosphate = 2-C-methyl-D-erythritol 2,4-cyclic diphosphate + CMP [RHEA:23864]
Step 5 of 6: (E)-4-hydroxy-3-methylbut-2-enyl-diphosphate synthase (flavodoxin) (EC 1.17.7.3); (E)-4-hydroxy-3-methylbut-2-enyl-diphosphate synthase (ferredoxin) (EC 1.17.7.1). Genes: ispG (HH214_03980, A0A7L5DVF9)
  (2E)-4-hydroxy-3-methylbut-2-enyl diphosphate + oxidized [flavodoxin] + H2O + 2 H(+) = 2-C-methyl-D-erythritol 2,4-cyclic diphosphate + reduced [flavodoxin] [RHEA:43604]
  (2E)-4-hydroxy-3-methylbut-2-enyl diphosphate + 2 oxidized [2Fe-2S]-[ferredoxin] + H2O = 2-C-methyl-D-erythritol 2,4-cyclic diphosphate + 2 reduced [2Fe-2S]-[ferredoxin] + H(+) [RHEA:26119]
Step 6 of 6: 4-hydroxy-3-methylbut-2-enyl diphosphate reductase (EC 1.17.7.4). Genes: ispH (HH214_14985, A0A7L5E219)
  dimethylallyl diphosphate + 2 oxidized [2Fe-2S]-[ferredoxin] + H2O = (2E)-4-hydroxy-3-methylbut-2-enyl diphosphate + 2 reduced [2Fe-2S]-[ferredoxin] + 2 H(+) [RHEA:24825]
  isopentenyl diphosphate + 2 oxidized [2Fe-2S]-[ferredoxin] + H2O = (2E)-4-hydroxy-3-methylbut-2-enyl diphosphate + 2 reduced [2Fe-2S]-[ferredoxin] + 2 H(+) [RHEA:24488]

Pathway: isopentenyl diphosphate biosynthesis via DXP pathway (isoprenoid biosynthesis) in Mucilaginibacter robiniae.
